# Amino sugar and nucleotide sugar metabolism - Pseudomonas lundensis
KEGG pathway plq00520
Organism: Pseudomonas lundensis (Prokaryotes > Bacteria > other Gammaproteobacteria > Pseudomonas)
Derived from the reference map by orthology, which does not show that the pathway is active here.
Class: Metabolism > Glycan biosynthesis and metabolism

UDP-MurNAc biosynthesis, Fru-6P => UDP-MurNAc (module M00995, complete in this genome)
1. D-Fructose 6-phosphate => D-Glucosamine 6-phosphate. L-Glutamine + D-Fructose 6-phosphate <=> L-Glutamate + D-Glucosamine 6-phosphate (R00768, EC 2.6.1.16). Catalysed by glutamine---fructose-6-phosphate transaminase (isomerizing): AA042_10500.
2. D-Glucosamine 6-phosphate <=> alpha-D-Glucosamine 1-phosphate. alpha-D-Glucosamine 1-phosphate <=> D-Glucosamine 6-phosphate (R02060, EC 5.4.2.10). Catalysed by phosphoglucosamine mutase: AA042_13990.
3. alpha-D-Glucosamine 1-phosphate => N-Acetyl-alpha-D-glucosamine 1-phosphate. Acetyl-CoA + alpha-D-Glucosamine 1-phosphate <=> CoA + N-Acetyl-alpha-D-glucosamine 1-phosphate (R05332, EC 2.3.1.157). Catalysed by bifunctional UDP-N-acetylglucosamine pyrophosphorylase / glucosamine-1-phosphate N-acetyltransferase: AA042_10490.
4. N-Acetyl-alpha-D-glucosamine 1-phosphate => UDP-N-acetyl-alpha-D-glucosamine. UTP + N-Acetyl-alpha-D-glucosamine 1-phosphate <=> Diphosphate + UDP-N-acetyl-alpha-D-glucosamine (R00416, EC 2.7.7.23). Catalysed by bifunctional UDP-N-acetylglucosamine pyrophosphorylase / glucosamine-1-phosphate N-acetyltransferase: AA042_10490.
5. UDP-N-acetyl-alpha-D-glucosamine => UDP-N-acetyl-3-(1-carboxyvinyl)-D-glucosamine. Phosphoenolpyruvate + UDP-N-acetyl-alpha-D-glucosamine <=> UDP-N-acetyl-3-(1-carboxyvinyl)-D-glucosamine + Orthophosphate (R00660, EC 2.5.1.7). Catalysed by UDP-N-acetylglucosamine 1-carboxyvinyltransferase: AA042_14780.
6. UDP-N-acetyl-3-(1-carboxyvinyl)-D-glucosamine => UDP-N-acetylmuramate. UDP-N-acetylmuramate + NAD+ <=> UDP-N-acetyl-3-(1-carboxyvinyl)-D-glucosamine + NADH + H+ (R03191, EC 1.3.1.98). Catalysed by UDP-N-acetylmuramate dehydrogenase: AA042_03540. Alternatively: UDP-N-acetylmuramate + NADP+ <=> UDP-N-acetyl-3-(1-carboxyvinyl)-D-glucosamine + NADPH + H+ (R03192, EC 1.3.1.98). Catalysed by UDP-N-acetylmuramate dehydrogenase: AA042_03540.

UDP-Glc biosynthesis, Glc => UDP-Glc (module M00549, complete in this genome)
1. alpha-D-Glucose => alpha-D-Glucose 6-phosphate. ATP + alpha-D-Glucose <=> ADP + alpha-D-Glucose 6-phosphate (R01786, EC 2.7.1.2). Catalysed by glucokinase: AA042_16245.
2. alpha-D-Glucose 6-phosphate <=> D-Glucose 1-phosphate. D-Glucose 1-phosphate <=> alpha-D-Glucose 6-phosphate (R00959, EC 5.4.2.2). Catalysed by phosphoglucomutase: AA042_20940; phosphomannomutase / phosphoglucomutase: AA042_09825.
3. D-Glucose 1-phosphate <=> UDP-glucose. UTP + D-Glucose 1-phosphate <=> Diphosphate + UDP-glucose (R00289, EC 2.7.7.9). Catalysed by UTP--glucose-1-phosphate uridylyltransferase: AA042_20820.

GDP-Man biosynthesis, Fru-6P => GDP-Man (module M01000, complete in this genome)
1. D-Fructose 6-phosphate <=> D-Mannose 6-phosphate. D-Mannose 6-phosphate <=> D-Fructose 6-phosphate (R00772, EC 5.3.1.8). Catalysed by mannose-1-phosphate guanylyltransferase / mannose-6-phosphate isomerase: AA042_03050.
2. D-Mannose 6-phosphate <=> D-Mannose 1-phosphate (R01818, EC 5.4.2.8). Catalysed by phosphomannomutase / phosphoglucomutase: AA042_09825.
3. D-Mannose 1-phosphate <=> GDP-mannose. GTP + D-Mannose 1-phosphate <=> Diphosphate + GDP-mannose (R00885, EC 2.7.7.13). Catalysed by mannose-1-phosphate guanylyltransferase: AA042_01820; mannose-1-phosphate guanylyltransferase / mannose-6-phosphate isomerase: AA042_03050.

UDP-MurNAc biosynthesis, anhMurNAc => UDP-MurNAc (module M00996, partly present)
1. 1,6-Anhydro-N-acetyl-beta-muramate => N-Acetylmuramic acid 6-phosphate. ATP + 1,6-Anhydro-N-acetyl-beta-muramate + H2O <=> ADP + N-Acetylmuramic acid 6-phosphate (R12755, EC 2.7.1.170). Catalysed by anhydro-N-acetylmuramic acid kinase: AA042_07595.
2. N-Acetylmuramic acid 6-phosphate => N-Acetylmuramate. N-Acetylmuramic acid 6-phosphate + H2O <=> N-Acetylmuramate + Orthophosphate (R11785, EC 3.1.3.105). Catalysed by N-acetyl-D-muramate 6-phosphate phosphatase: AA042_01955.
3. N-Acetylmuramate => N-Acetylmuramic acid alpha-1-phosphate. Reaction R11024. No gene is listed for this step.
4. N-Acetylmuramic acid alpha-1-phosphate => UDP-N-acetylmuramate. Reaction R11025. No gene is listed for this step.

Further reactions
  UDP-glucose => UDP-glucuronate. UDP-glucose + H2O + 2 NAD+ <=> UDP-glucuronate + 2 NADH + 2 H+ (R00286, EC 1.1.1.22). Catalysed by UDPglucose 6-dehydrogenase: AA042_19865.
  UDP-glucose <=> UDP-alpha-D-galactose (R00291, EC 5.1.3.2). Catalysed by UDP-glucose 4-epimerase: AA042_07255.
  Chitobiose => N-Acetyl-D-glucosamine. Chitobiose + H2O <=> 2 N-Acetyl-D-glucosamine (R00022, EC 3.2.1.52). Catalysed by beta-N-acetylhexosaminidase: AA042_02945.
  alpha-D-Glucose 6-phosphate <=> beta-D-Fructose 6-phosphate (R02740, EC 5.3.1.9). Catalysed by glucose-6-phosphate isomerase: AA042_14075.
  alpha-D-Glucose 6-phosphate <=> D-Fructose 6-phosphate (R13199, EC 5.3.1.9). Catalysed by glucose-6-phosphate isomerase: AA042_14075.
  GDP-mannose => GDP-D-mannuronate. GDP-mannose + H2O + 2 NAD+ <=> GDP-D-mannuronate + 2 NADH + 2 H+ (R00880, EC 1.1.1.132). Catalysed by GDP-mannose 6-dehydrogenase: AA042_15150.
  GDP-L-fucose <=> GDP-4-dehydro-6-deoxy-D-mannose. GDP-L-fucose + NADP+ <=> GDP-4-dehydro-6-deoxy-D-mannose + NADPH + H+ (R05692, EC 1.1.1.271). Catalysed by GDP-L-fucose synthase: AA042_01830.

Other genes on the map
  AA042_19895: undecaprenyl-phosphate 4-deoxy-4-formamido-L-arabinose transferase [K10012; EC 2.4.2.53]
  AA042_19885: 4-deoxy-4-formamido-L-arabinose-phosphoundecaprenol deformylase [K13014; EC 3.5.1.-]
  AA042_01835: GDP-mannose 4,6-dehydratase [K01711; EC 4.2.1.47]
  AA042_11150: CDP-6-deoxy-delta-3,4-glucoseen reductase [K00523; EC 1.17.1.1]

Modules complete in this genome
  UDP-Glc biosynthesis, Glc => UDP-Glc (M00549)
  UDP-GlcNAc biosynthesis, prokaryotes, Fru-6P => UDP-GlcNAc (M00909)
  UDP-MurNAc biosynthesis, Fru-6P => UDP-MurNAc (M00995)
  GDP-Man biosynthesis, Fru-6P => GDP-Man (M01000)
